One subsystem of Path2Models BMID000000142661, a genome-scale metabolic model of Erwinia sp. (strain Ejp617): 12 reactions and 12 genes.
The model assigns no subsystems; reactions are grouped by the KEGG pathway of their KEGG reaction, so a group may be only a fragment of its pathway. Arrows are two-way because the pipeline did not curate directions.

reaction | equation | compartment | EC | gene rule | PMID
Hydrogen selenide:NADP+ oxidoreductase | 2 H(+) + 3 H2O + 3 NADP(+) + hydrogen selenide ⇌ 5 H(+) + selenous acid + 3 NADPH | intracellular | 1.8.1.2, 1.8.1.9 | EJP617_24350 | -
L-selenocysteine selenide-lyase (L-alanine-forming) | H(+) + L-alanine zwitterion + an oxidized electron acceptor + hydrogen selenide ⇌ AH2 + L-selenocysteine zwitterion | intracellular | 4.4.1.16 | EJP617_28160 | -
O-phosphorylhomoserine:selenocysteine Se-(3-amino-3-carboxypropyl)transferase | H(+) + O-phosphonato-L-homoserine(2-) + L-selenocysteine zwitterion ⇌ H(+) + L-selenocystathionine + phosphate | intracellular | 2.5.1.-, 2.5.1.48 | EJP617_13150 | -
O4-succinyl-L-homoserine:L-selenocysteine Se-(3-amino-3-carboxypropyl)transferase | H(+) + L-selenocystathionine + succinate(2-) ⇌ L-selenocysteine zwitterion + O-succinyl-L-homoserinate(1-) | intracellular | 2.5.1.48 | EJP617_13150 | -
Selenocystathionine L-homocysteine-lyase (deaminating) | 2 H(+) + NH4(+) + pyruvate + selenohomocysteine ⇌ 2 H(+) + L-selenocystathionine + H2O | intracellular | 4.4.1.8 | EJP617_16360 or EJP617_31470 | -
ATP:selenate adenylyltransferase | 2 H(+) + selenic acid + ATP ⇌ 2 H(+) + diphosphate(3-) + adenosine 5'-phosphoselenate | intracellular | 2.7.7.4 | EJP617_19100 or EJP617_19110 | -
Selenomethionine:tRNAMet ligase (AMP-forming) | diphosphate(3-) + AMP + Sem-tRNA(Met) ⇌ L-selenomethionine + ATP + tRNA(Met) | intracellular | 6.1.1.10 | EJP617_33370 | -
Selenomethionine methanethiol-lyase (deaminating) | NH4(+) + 2-oxobutanoate + methylselenol ⇌ L-selenomethionine + H2O | intracellular | 4.4.1.1, 4.4.1.11 | EJP617_02670 | -
5-methyltetrahydropteroyltri-L-glutamate:L-selenohomocysteine Se-methyltransferase | 5 H(+) + L-selenomethionine + tetrahydropteroyltri-L-glutamate(4-) ⇌ 5 H(+) + selenohomocysteine + 5-methyltetrahydropteroyltri-L-glutamate(4-) | intracellular | 2.1.1.13, 2.1.1.14 | EJP617_14160 or EJP617_20730 | -
Se-methyl-L-selenocysteine methaneselenol-lyase (deaminating; pyruvate-forming) | H2O + Se-methyl-L-selenocysteine zwitterion ⇌ NH4(+) + pyruvate + methylselenol | intracellular | 4.4.1.16 | EJP617_28160 | -
methaneselenol:NADP+ oxidoreductase | 2 H2O + 2 NADP(+) + methylselenol ⇌ 2 H(+) + Methylselenic acid + 2 NADPH | intracellular | 1.8.1.9 | EJP617_24350 | -
selenophosphate:L-seryl-tRNASec selenium transferase | H(+) + phosphate + L-selenocysteinyl-tRNA(Sec) ⇌ selenophosphate + L-seryl-tRNA(Sec) | intracellular | 2.9.1.1 | EJP617_05610 | -

Subsystem: Selenocompound metabolism